Hydrogen sulfide biosynthesis in Herpetosiphon geysericola

Class: Sulfur metabolism. Proteins placed by automatic annotation (unreviewed entries).

Sub-pathway: sulfite from sulfate
Step 1 of 3: sulfate adenylyltransferase (EC 2.7.7.4). Genes: sat (SE18_07670, A0A0P6YEA8)
  sulfate + ATP + H(+) = adenosine 5'-phosphosulfate + diphosphate [RHEA:18133]
Step 2 of 3: adenylyl-sulfate kinase (EC 2.7.1.25). Genes: cysC (SE18_07665, A0A0N8GSW9)
  adenosine 5'-phosphosulfate + ATP = 3'-phosphoadenylyl sulfate + ADP + H(+) [RHEA:24152]
